Response to submergence

Organism: Ananas comosus
Source: Plant Reactome R-ACO-9030860; GO: response to water (GO:0009415)

Inferred computationally, by protein orthology, from the curated rice pathway; names of forms and residue numbers follow that pathway's proteins.

Part of: Responses to stimuli: abiotic stimuli and stresses
Sub-pathways:
- Underwater shoot and internode elongation

Participating genes (sub-pathways included) (2): Aco018505.1.path1, LOC109725702